Neurotransmitter uptake and metabolism In glial cells

Organism: Gallus gallus
Source: Reactome R-GGA-112313; GO: neurotransmitter uptake (GO:0001504)

Inferred computationally, by protein orthology, from the curated human pathway; names of forms and residue numbers follow that pathway's proteins.

Parent pathway: Transmission across Chemical Synapses
Contains the pathways:
- Astrocytic Glutamate-Glutamine Uptake And Metabolism

Genes (sub-pathways included) (4): GLUL, SLC1A2, SLC1A3, SLC38A1